Organism: Roseateles asaccharophilus. Proteins placed by automatic annotation (unreviewed entries).

Other members. Genes: acpP (DFR39_107102, A0A4R6MZ08)

Pathway: KDO(2)-lipid A biosynthesis (glycolipid biosynthesis) in Roseateles asaccharophilus.
